# Protein homeostasis > proteolysis > metallopeptidase activities > FtsH endopeptidase activities > FtsH mitochondrial protease complexes > FtsH3/10 matrix-AAA protease heterodimers > component prohibitin

Organism: Saccharum spontaneum
Source: MapMan bin assignment (PLAZA 5.0)

Genes assigned to this bin (3):
- Sspon.04G0025040-1B
- Sspon.04G0025040-1P
- Sspon.04G0009650-1A

Identifier: 19.4.5.8.1.2.2
Parent bin: Protein homeostasis > proteolysis > metallopeptidase activities > FtsH endopeptidase activities > FtsH mitochondrial protease complexes > FtsH3/10 matrix-AAA protease heterodimers
